# Mismatch repair - Centruroides vittatus (striped bark scorpion)
KEGG pathway cvs03430
Organism: Centruroides vittatus (striped bark scorpion) (Eukaryotes > Animals > other Arthropods > Chelicerates)
Genes are placed on KEGG's reference pathway by orthology. The organism may not use every step.
Only part of this genome's gene assignments is listed here.
Class: Genetic Information Processing > Replication and repair

DNA mismatch repair (MMR) is a highly conserved biological pathway that plays a key role in maintaining genomic stability. MMR corrects DNA mismatches generated during DNA replication, thereby preventing mutations from becoming permanent in dividing cells. MMR also suppresses homologous recombination and was recently shown to play a role in DNA damage signaling. Defects in MMR are associated with genome-wide instability, predisposition to certain types of cancer including HNPCC, resistance to certain chemotherapeutic agents, and abnormalities in meiosis and sterility in mammalian systems. The Escherichia coli MMR pathway has been extensively studied and is well characterized. In E. coli, the mismatch-activated MutS-MutL-ATP complex licenses MutH to incise the nearest unmethylated GATC sequence. UvrD and an exonuclease generate a gap. This gap is filled by pol III and DNA ligase. The GATC sites are then methylated by Dam. Several human MMR proteins have been identified based on their homology to E. coli MMR proteins. These include human homologs of MutS and MutL. Although E. coli MutS and MutL proteins are homodimers, human MutS and MutL homologs are heterodimers. The role of hemimethylated dGATC sites as a signal for strand discrimination is not conserved from E. coli to human. Human MMR is presumed to be nick-directed in vivo, and is thought to discriminate daughter and template strands using a strand-specific nick.

Genes:
- PolD1 (136987847): DNA polymerase delta subunit 1 [K02327; EC 2.7.7.7]
- PolD2 (136977173): DNA polymerase delta subunit 2 [K02328]
- mtSSB (136983046): single-strand DNA-binding protein [K03111]
- 136983234: DNA polymerase delta subunit 3 [K03504]
- 136985627: proliferating cell nuclear antigen [K04802]
- PCNA (136986955): proliferating cell nuclear antigen [K04802]
- RPA1 (136986702): replication factor A1 [K07466]
- Mlh1 (136977205): DNA mismatch repair protein MLH1 [K08734]
- 136990369: DNA mismatch repair protein MSH2 [K08735]
- Msh6 (136968717): DNA mismatch repair protein MSH6 [K08737]
- 136990488: replication factor A3 [K10740]
- tos (136969639): exonuclease 1 [K10746; EC 3.1.-.-]
- DNAlig1 (136973675): DNA ligase 1 [K10747; EC 6.5.1.1, 6.5.1.6, 6.5.1.7]
- Gnf1 (136985006): replication factor C subunit 1 [K10754]
- RfC4 (136985041): replication factor C subunit 2/4 [K10755]
- 136986134: replication factor C subunit 2/4 [K10755]
- RfC3 (136980158): replication factor C subunit 3/5 [K10756]
- RfC38 (136988732): replication factor C subunit 3/5 [K10756]
- Pms2 (136982477): DNA mismatch repair protein PMS2 [K10858]
